23S rRNA modification in Syntrophothermus lipocalidus DSM 12680

Genome GCF_000092405.1 (Clostridia); 6 of 12 orthologous groups present.

- RlmH, 23S rRNA pseudoU1915 N3-methylase RlmH (COG1576; EC 2.1.1.177): SLIP_RS11555 (WP_013176468.1, 159 aa)
- RlmN, 23S rRNA A2503 and tRNA A37 adenine C2-methylase RlmN (COG0820; EC 2.1.1.192): SLIP_RS04260 (WP_013175046.1, 371 aa)
- RlhA, 23S rRNA C2501 and tRNA U34 5'-hydroxylation protein RlhA/YrrN/YrrO (COG0826): SLIP_RS01755 (WP_013174549.1, 408 aa), SLIP_RS04050 (WP_013175004.1, 641 aa), SLIP_RS08560 (WP_013175878.1, 830 aa)
- RluA, 23S rRNA- or tRNA-specific pseudouridine synthase RluA (COG0564; EC 5.4.99.28;EC 5.4.99.29): SLIP_RS04120 (WP_013175018.1, 305 aa)
- MrnC, 23S rRNA maturation mini-RNase III (COG1939; EC 3.1.26.-): SLIP_RS11210 (WP_041433062.1, 140 aa)
- YhaM, 23S rRNA maturation 3'-5' exoribonuclease YhaM (COG3481): SLIP_RS00375 (WP_013174277.1, 338 aa)
Not found in this genome: RlmE (COG0293), RlmF (COG3129), RlmJ (COG2961), RlmK (COG1092), RlmL (COG0116), RlmM (COG2933)
